5-phospho-alpha-D-ribose 1-diphosphate biosynthesis in Erythrobacter mangrovi

Class: Metabolic intermediate biosynthesis. Proteins placed by automatic annotation (unreviewed entries).

Sub-pathway: 5-phospho-alpha-D-ribose 1-diphosphate from D-ribose 5-phosphate (route I)
Step 1 of 1: ribose-phosphate diphosphokinase (EC 2.7.6.1). Genes: prs (HQR01_06290, A0A7D3XZI2)
  D-ribose 5-phosphate + ATP = 5-phospho-alpha-D-ribose 1-diphosphate + AMP + H(+) [RHEA:15609]
